Monobactam biosynthesis - Shewanella halifaxensis
KEGG pathway shl00261
Organism: Shewanella halifaxensis (Prokaryotes > Bacteria > other Gammaproteobacteria > Shewanella)
Projected from a reference pathway through KEGG orthologs, so not all of it need apply to this organism.
Class: Metabolism > Biosynthesis of other secondary metabolites

Monobactams are beta-lactam antibiotics containing a monocyclic beta-lactam nucleus, which is structurally different from penicillin and cephalosporin core structures with another fused ring. This diagram shows biosynthesis of nocardicin A, a naturally occurring monobactam, via the pentapeptide formed by condensation of L-4-hydroxyphenylglycine (L-pHPG), L-arginine and L-serine. Other naturally occurring monobactams are also shown but the biosynthetic pathway is not yet fully characterized. Sulfazecin and other 3-aminomonobactamic acid derivatives are derived from serine or threonine, and tabtoxinine-beta-lactam is a phytotoxin. Aztreonam, a synthetic monobactam originally isolated as SQ 26,180 from Chromobacterium violaceum, is the first clinically used monobactam.

## Reactions
* L-Aspartate => 4-Phospho-L-aspartate. ATP + L-Aspartate <=> ADP + 4-Phospho-L-aspartate (R00480, EC 2.7.2.4). Catalysed by aspartate kinase: Shal_0788; bifunctional aspartokinase / homoserine dehydrogenase 1: Shal_1114; bifunctional aspartokinase / homoserine dehydrogenase 2: Shal_0623.
* Sulfate => Adenylyl sulfate. ATP + Sulfate <=> Diphosphate + Adenylyl sulfate (R00529, EC 2.7.7.4). Catalysed by sulfate adenylyltransferase subunit 1: Shal_3532; sulfate adenylyltransferase subunit 2: Shal_3533.
* Pyruvate + L-Aspartate 4-semialdehyde => (2S,4S)-4-Hydroxy-2,3,4,5-tetrahydrodipicolinate. L-Aspartate 4-semialdehyde + Pyruvate <=> (2S,4S)-4-Hydroxy-2,3,4,5-tetrahydrodipicolinate + H2O (R10147, EC 4.3.3.7). Catalysed by 4-hydroxy-tetrahydrodipicolinate synthase: Shal_2321.
* (2S,4S)-4-Hydroxy-2,3,4,5-tetrahydrodipicolinate => 2,3,4,5-Tetrahydrodipicolinate. 2,3,4,5-Tetrahydrodipicolinate + NAD+ + H2O <=> (2S,4S)-4-Hydroxy-2,3,4,5-tetrahydrodipicolinate + NADH + H+ (R04198, EC 1.17.1.8). Catalysed by 4-hydroxy-tetrahydrodipicolinate reductase: Shal_3163.
* (2S,4S)-4-Hydroxy-2,3,4,5-tetrahydrodipicolinate => 2,3,4,5-Tetrahydrodipicolinate. 2,3,4,5-Tetrahydrodipicolinate + NADP+ + H2O <=> (2S,4S)-4-Hydroxy-2,3,4,5-tetrahydrodipicolinate + NADPH + H+ (R04199, EC 1.17.1.8). Catalysed by 4-hydroxy-tetrahydrodipicolinate reductase: Shal_3163.

## Other genes on the map
* Shal_2643: aspartate-semialdehyde dehydrogenase [K00133; EC 1.2.1.11]
